Complex: Predicted complex ACBD6-CCNF-FAM110D-GKN2 and others
Organism: Homo sapiens
Complex Portal accession: CPX-25401

Components:
HOXB8 (Homeobox protein Hox-B8, UniProt P17481)
CCNF (Cyclin-F, UniProt P41002)
GKN2 (Gastrokine-2, UniProt Q86XP6)
FAM110D (Protein FAM110D, UniProt Q8TAY7)
ACBD6 (Acyl-CoA-binding domain-containing protein 6, UniProt Q9BR61)

hu.MAP: huMAP3_11144.1
Evidence: machine learning method evidence used in automatic assertion (ECO:0008004)